Adenosylcobalamin biosynthesis in Rhodoferax koreensis

Class: Cofactor biosynthesis. Proteins placed by automatic annotation (unreviewed entries).

Sub-pathway: cob(II)yrinate a,c-diamide from precorrin-2 (aerobic route)
Step 1 of 10: precorrin-2 C(20)-methyltransferase (EC 2.1.1.130). Genes: RD110_04630 (A0A1P8JS78)
  precorrin-2 + S-adenosyl-L-methionine = precorrin-3A + S-adenosyl-L-homocysteine + H(+) [RHEA:16841]

Sub-pathway: adenosylcobalamin from cob(II)yrinate a,c-diamide
Step 2 of 7: corrinoid adenosyltransferase (EC 2.5.1.17). Genes: RD110_11255 (A0A1P8JVC5)
  2 cob(II)alamin + reduced [electron-transfer flavoprotein] + 2 ATP = 2 adenosylcob(III)alamin + 2 triphosphate + oxidized [electron-transfer flavoprotein] + 3 H(+) [RHEA:28671]
  2 cob(II)yrinate a,c diamide + reduced [electron-transfer flavoprotein] + 2 ATP = 2 adenosylcob(III)yrinate a,c-diamide + 2 triphosphate + oxidized [electron-transfer flavoprotein] + 3 H(+) [RHEA:11528]
Step 5 of 7: adenosylcobinamide-phosphate guanylyltransferase (EC 2.7.7.62); adenosylcobinamide kinase (EC 2.7.1.156). Genes: RD110_11235 (A0A1P8JVA3)
  adenosylcob(III)inamide phosphate + GTP + H(+) = adenosylcob(III)inamide-GDP + diphosphate [RHEA:22712]
  adenosylcob(III)inamide + ATP = adenosylcob(III)inamide phosphate + ADP + H(+) [RHEA:15769]
  adenosylcob(III)inamide + GTP = adenosylcob(III)inamide phosphate + GDP + H(+) [RHEA:15765]
Step 7 of 7: adenosylcobinamide-GDP ribazoletransferase (EC 2.7.8.26). Genes: cobS (RD110_06090, A0A1P8JST8)
  alpha-ribazole 5'-phosphate + adenosylcob(III)inamide-GDP = adenosylcob(III)alamin 5'-phosphate + GMP + H(+) [RHEA:23560]
  alpha-ribazole + adenosylcob(III)inamide-GDP = adenosylcob(III)alamin + GMP + H(+) [RHEA:16049]

Not placed at a step:
Other members. Genes: RD110_04605 (A0A1P8JS32), RD110_04625 (A0A1P8JS36), RD110_04620 (A0A1P8JS50), cobH (RD110_04635, A0A1P8JS59), RD110_04615 (A0A1P8JS66), cobD (RD110_10210, A0A1P8JUS2), cobD (RD110_11260, A0A1P8JVD2), cobQ (RD110_11280, A0A1P8JVE8)
